A KEGG organism pathway
Organism: Anaerocolumna cellulosilytica (Prokaryotes > Bacteria > Clostridia > Anaerocolumna)
The steps and any description are KEGG's general ones. This genome's genes are matched to them by orthology.

## Reaction sequence 1
1) Uracil <=> 5,6-Dihydrouracil. 5,6-Dihydrouracil + NAD+ <=> Uracil + NADH + H+ (R00977, EC 1.3.1.1). Catalysed by dihydropyrimidine dehydrogenase (NAD+) subunit PreA: acsn021_20420.
2) 5,6-Dihydrouracil <=> 3-Ureidopropionate. 5,6-Dihydrouracil + H2O <=> 3-Ureidopropionate (R02269, EC 3.5.2.2). Catalysed by dihydropyrimidinase: hydA (acsn021_20410).
3) 3-Ureidopropionate <=> beta-Alanine. 3-Ureidopropionate + H2O <=> beta-Alanine + CO2 + Ammonia (R00905, EC 3.5.1.6). Catalysed by beta-ureidopropionase / N-carbamoyl-L-amino-acid hydrolase: acsn021_20470.
4) New starting compound: Thymine => (R)-5,6-Dihydrothymine. (R)-5,6-Dihydrothymine + NAD+ <=> Thymine + NADH + H+ (R11026, EC 1.3.1.1). Catalysed by dihydropyrimidine dehydrogenase (NAD+) subunit PreA: acsn021_20420.
5) (R)-5,6-Dihydrothymine => (R)-3-Ureidoisobutyrate. (R)-5,6-Dihydrothymine + H2O <=> (R)-3-Ureidoisobutyrate (R03055, EC 3.5.2.2). Catalysed by dihydropyrimidinase: hydA.
6) (R)-3-Ureidoisobutyrate => (R)-3-Amino-2-methylpropanoate. (R)-3-Ureidoisobutyrate + H2O <=> (R)-3-Amino-2-methylpropanoate + CO2 + Ammonia (R04666, EC 3.5.1.6). Catalysed by beta-ureidopropionase / N-carbamoyl-L-amino-acid hydrolase: acsn021_20470.

## Further reactions
- beta-Alanine <=> 3-Oxopropanoate. beta-Alanine + 2-Oxoglutarate <=> 3-Oxopropanoate + L-Glutamate (R00908, EC 2.6.1.120). Catalysed by beta-alanine---2-oxoglutarate transaminase: acsn021_20440.
- L-Aspartate => beta-Alanine. L-Aspartate <=> beta-Alanine + CO2 (R00489, EC 4.1.1.11). Catalysed by aspartate 1-decarboxylase: panD_2 (acsn021_17430), panD_1 (acsn021_05940).
- 3-Aminopropanal => beta-Alanine. 3-Aminopropanal + NAD+ + H2O <=> beta-Alanine + NADH + H+ (R00904, EC 1.2.1.3). Catalysed by aldehyde dehydrogenase (NAD+): acsn021_37840.
- 4-Aminobutyraldehyde => 4-Aminobutanoate. 4-Aminobutyraldehyde + NAD+ + H2O <=> 4-Aminobutanoate + NADH + H+ (R02549, EC 1.2.1.3). Catalysed by aldehyde dehydrogenase (NAD+): acsn021_37840.

This pathway is beta-Alanine metabolism - Anaerocolumna cellulosilytica.
KEGG pathway acel00410
Class: Metabolism > Metabolism of other amino acids
